MapMan bin: Cellular respiration > glycolysis > methylglyoxal degradation > lactoyl-glutathione lyase (GLX1)
Species: Dioscorea dumetorum
Database: MapMan bin assignment (PLAZA 5.0)
Identifier: 2.1.2.1
Parent bin: Cellular respiration > glycolysis > methylglyoxal degradation

Genes assigned to this bin (8):
- DDU106G0017
- DDU108G0005
- DDU244G0004
- DDU314G0253
- DDU407G0663
- DDU509G0224
- DDU521G0055
- DDU535G0010
